Coenzyme F420 biosynthesis in Thermogemmatispora tikiterensis

Class: Cofactor biosynthesis. Proteins placed by automatic annotation (unreviewed entries).

Member: phosphoenolpyruvate guanylyltransferase (EC 2.7.7.105). Genes: fbiD (A4R35_03210, A0A328VA66)
  phosphoenolpyruvate + GTP + H(+) = enolpyruvoyl-2-diphospho-5'-guanosine + diphosphate [RHEA:30519]
